Nucleotides in Mesorhizobium ciceri biovar biserrulae WSM1271
Subsystem of EMBL GEMs Mesorhizobium ciceri biovar biserrulae WSM1271, a genome-scale metabolic model of Mesorhizobium ciceri biovar biserrulae WSM1271. It holds 4 reactions and 3 genes.
The model file names no subsystems; reactions are grouped by the subsystem or pathway that their identifiers have in BiGG, VMH, KEGG or MetaCyc, so a group may be only a fragment of its pathway.

- DAMP + DATP <-> 2 DADP in the cytosol. Adenylate kinase (d form), encoded by YP_004142817.1.
- CMP + CTP <-> 2 CDP in the cytosol. Adenylate kinase, encoded by YP_004142817.1.
- CTP + DCMP <-> CDP + DCDP in the cytosol. Adenylate kinase, encoded by YP_004142817.1.
- ATP + H+ + Sulfate -> Adenosine 5'-phosphosulfate + Diphosphate in the cytosol. Sulfate adenylyltransferase (EC 2.7.7.4), encoded by YP_004144107.1 and YP_004144108.1.

Genes: YP_004142817.1, YP_004144107.1, YP_004144108.1